Protein neddylation in Asparagus officinalis

Class: Protein modification. Proteins placed by automatic annotation (unreviewed entries).

Other members. Genes: A4U43_C07F18090 (A0A5P1EG88), A4U43_C03F11960 (A0A5P1FDK7)
